RNA biosynthesis > RNA polymerase II-dependent transcription > transcription elongation > regulatory protein (MINIYO)
Setaria viridis, MapMan bin assignment (PLAZA 5.0)

Identifier: 15.3.5.5
Parent bin: RNA biosynthesis > RNA polymerase II-dependent transcription > transcription elongation

Genes assigned to this bin (1):
- LOC117853002 (transcriptional elongation regulator MINIYO)
